Glycerophospholipid metabolism in Falsihalocynthiibacter arcticus

Class: Membrane lipid metabolism. Proteins placed by automatic annotation (unreviewed entries).

Member: glycerol-3-phosphate dehydrogenase [NAD(P)(+)] (EC 1.1.1.94); glycerol-3-phosphate dehydrogenase (NAD(+)) (EC 1.1.1.8). Genes: gpsA (RC74_05680, A0A126UXP1)
  sn-glycerol 3-phosphate + NAD(+) = dihydroxyacetone phosphate + NADH + H(+) [RHEA:11092]
  sn-glycerol 3-phosphate + NADP(+) = dihydroxyacetone phosphate + NADPH + H(+) [RHEA:11096]
